Organism: Manihot esculenta
Source: MapMan bin assignment (MapMan store resource 540)

Genes assigned to this bin (2):
- LOC110618207 (VAMP-like protein YKT61)
- LOC110600182 (VAMP-like protein YKT61)

MapMan bin: Vesicle trafficking > multi-pathway trafficking regulation > target membrane fusion > SNARE membrane fusion complexes > R-type SNARE longin components > YKT6-group component
Identifier: 22.5.3.1.5.2
Parent bin: Vesicle trafficking > multi-pathway trafficking regulation > target membrane fusion > SNARE membrane fusion complexes > R-type SNARE longin components
